Organism: Mus musculus (translated from human by orthology)

Regulation collected from pathway and interaction resources:
Ar (Androgen receptor) regulates transcription of [this gene product] [HTRIdb; PMID 20610535]
Binding partners, no direction known: CK137956 [HPRD, IntAct; PMID 16189514, 25416956, 32814053]; Ewsr1 [HPRD, IntAct, SPIKE; PMID 16189514, 21988832, 25416956, 16713569]; Hgs [HINT, IntAct; PMID 26871637, 25416956]; Leng8 [HuRI, IntAct, SPIKE; PMID 19060904, 32296183]; Pdcd6 [HPRD, SPIKE; PMID 16189514]; Tfg [HuRI, IntAct; PMID 25416956, 32296183]; Ube2i [HPRD, SPIKE; PMID 16189514, 16713569]; Vps37c [HuRI, IntAct; PMID 25416956, 32296183]

Target: Mapk1ip1l
Identifier: Q8BH93
Protein name: MAPK-interacting and spindle-stabilizing protein-like